Organism: Orchesella cincta. Proteins placed by automatic annotation (unreviewed entries).

Other members. Genes: Ocin01_12480 (A0A1D2MMZ3)

Pathway: tetrahydrobiopterin biosynthesis (cofactor biosynthesis) in Orchesella cincta.
